# Protein homeostasis > autophagy > phagophore expansion > ATG8-phosphatidylethanolamine conjugation system

Organism: Triticum dicoccoides
Source: MapMan bin assignment (PLAZA 5.0)

Protein homeostasis > autophagy > phagophore expansion > ATG8-phosphatidylethanolamine conjugation system > ubiquitin-fold protein (ATG8) (9):
LOC119363501, LOC119365719, TRIDC5AG026190, TRIDC5BG015170, TRIDC2AG066400, TRIDC2AG029950, TRIDC6BG033160, LOC119308571, TRIDC1BG040870

Protein homeostasis > autophagy > phagophore expansion > ATG8-phosphatidylethanolamine conjugation system > ATG8-maturation peptidase (ATG4) (2):
LOC119357167 LOC119366449

Protein homeostasis > autophagy > phagophore expansion > ATG8-phosphatidylethanolamine conjugation system > ATG8-conjugation E2 protein (ATG3) (2):
- LOC119339843 (autophagy-related protein 3-like)
- LOC119275924 (autophagy-related protein 3-like)

Identifier: 19.3.3.4
Parent bin: Protein homeostasis > autophagy > phagophore expansion
Child terms with annotated genes: Protein homeostasis > autophagy > phagophore expansion > ATG8-phosphatidylethanolamine conjugation system > ubiquitin-fold protein (ATG8) (9); Protein homeostasis > autophagy > phagophore expansion > ATG8-phosphatidylethanolamine conjugation system > ATG8-maturation peptidase (ATG4) (2); Protein homeostasis > autophagy > phagophore expansion > ATG8-phosphatidylethanolamine conjugation system > ATG8-conjugation E2 protein (ATG3) (2)
